Organism: Nocardioides luteus. Proteins placed by automatic annotation (unreviewed entries).

Sub-pathway: 1,4-dihydroxy-2-naphthoate from chorismate
Step 2 of 7: 2-succinyl-5-enolpyruvyl-6-hydroxy-3-cyclohexene-1-carboxylic-acid synthase (EC 2.2.1.9). Genes: menD (UG56_024260, A0A1J4N165)
  isochorismate + 2-oxoglutarate + H(+) = 5-enolpyruvoyl-6-hydroxy-2-succinyl-cyclohex-3-ene-1-carboxylate + CO2 [RHEA:25593]
Step 4 of 7: o-succinylbenzoate synthase (EC 4.2.1.113). Genes: menC (UG56_024255, A0A1J4N0T4)
  (1R,6R)-6-hydroxy-2-succinyl-cyclohexa-2,4-diene-1-carboxylate = 2-succinylbenzoate + H2O [RHEA:10196]
Step 6 of 7: 1,4-dihydroxy-2-naphthoyl-CoA synthase (EC 4.1.3.36). Genes: menB (UG56_001800, A0A1J4NAG0)
  2-succinylbenzoyl-CoA + H(+) = 1,4-dihydroxy-2-naphthoyl-CoA + H2O [RHEA:26562]

Pathway: 1,4-dihydroxy-2-naphthoate biosynthesis (quinol/quinone metabolism) in Nocardioides luteus.
